S-adenosylmethioninamine biosynthesis in Archaeoglobus sulfaticallidus PM70-1

Class: Amine and polyamine biosynthesis. Proteins placed by automatic annotation (unreviewed entries).

Sub-pathway: S-adenosylmethioninamine from S-adenosyl-L-methionine
Step 1 of 1: adenosylmethionine decarboxylase (EC 4.1.1.50). Genes: speH (Asulf_00864, N0BK42)
  S-adenosyl-L-methionine + H(+) = S-adenosyl 3-(methylsulfanyl)propylamine + CO2 [RHEA:15981]
